Shigellosis - Rousettus aegyptiacus (Egyptian rousette)
KEGG pathway ray05131
Organism: Rousettus aegyptiacus (Egyptian rousette) (Eukaryotes > Animals > Mammals > Chiroptera)
The steps and any description are KEGG's general ones. This genome's genes are matched to them by orthology.
Class: Human Diseases > Infectious disease: bacterial

Shigellosis, or bacillary dysentery, is an intestinal infection caused by Shigella, a genus of enterobacteria. Shigella are potential food-borne pathogens that are capable of colonizing the intestinal epithelium by exploiting epithelial-cell functions and circumventing the host innate immune response. During basolateral entry into the host-cell cytoplasm, Shigella deliver a subset of effectors into the host cells through the type III secretion system. The effectors induce membrane ruffling through the stimulation of the Rac1-WAVE-Arp2/3 pathway, enabling bacterial entry into the epithelial cells. During multiplication within the cells, Shigella secrete another subset of effectors. VirG induces actin polymerization at one pole of the bacteria, allowing the bacteria to spread intracellularly and to infect adjacent cells. OspF, OspG and IpaH(9.8) downregulate the production of proinflammatory cytokines such as IL-8, helping bacteria circumvent the innate immune response.

Interactions and regulation (reference wiring, genes placed by orthology)
- Key: -> activation, -| inhibition, => induced expression, =| repressed expression, --- binding, -+- dissociation, ..> indirect effect, -/- lost interaction, ... state change.
- the complex of VCL + TLN1/TLN2 -> ACTB/ACTG1
- the complex of ITGA5 + ITGB1 -> SRC; PTK2
- the complex of ITGA5 + ITGB1 --- ACTN1/ACTN4; ILK; TLN1/TLN2
- TLN1/TLN2 --- VCL
- ILK -> ACTB/ACTG1
- ACTN1/ACTN4 -> ACTB/ACTG1
- PTK2 --- TLN1/TLN2
- PTK2 -> CTTN/HCLS1; the complex of BCAR1 + CRKL/CRK/107518179 [CRK]; PXN (phosphorylation)
- PTK2 -> RHOA (indirect effect)
- RHOA -> DIAPH1; ROCK1/ROCK2
- DIAPH1 -> ACTB/ACTG1 (indirect effect)
- ROCK1/ROCK2 -> MYL2 group (MYL2, MYL5, MYL7, MYL9, MYL10, MYL11, 107516865 [MYL12], 107516877 [MYL12]) (phosphorylation)
- MYL2 group -> ACTB/ACTG1 (indirect effect)
- PXN -> the complex of BCAR1 + CRKL/CRK/107518179 [CRK]
- PXN -> CDC42 (indirect effect)
- the complex of BCAR1 + CRKL/CRK/107518179 [CRK] -> ELMO1/ELMO2
- CTTN/HCLS1 -> CRKL/CRK/107518179 [CRK]; ACTR2 group (ACTR2, ACTR3, ACTR3B, ARPC5L, ARPC5, ARPC4, ARPC3, ARPC1B, ARPC1A, ARPC2)
- ACTR2 group -> ACTB/ACTG1
- SRC --- TLN1/TLN2
- SRC -> CTTN/HCLS1; the complex of BCAR1 + CRKL/CRK/107518179 [CRK]; PXN (phosphorylation)
- SRC -> RHOA (indirect effect)
- the complex of DOCK1 + ELMO1/ELMO2 -> RAC1
- RAC1 -> WASF1/WASF2
- WASF1/WASF2 -> ACTR2 group
- CDC42 --- WASL
- WASL -> ACTR2 group
- WASL --- VCL
- VCL --- PFN4 group (PFN4, PFN1, PFN2, PFN3, 107499322 [PFN])
- 1-Phosphatidyl-1D-myo-inositol 5-phosphate -> EGFR
- EGFR -> PIK3CB group (PIK3CB, PIK3CA, PIK3CD, PIK3R1, PIK3R2, 107517899 [PIK3R1_2_3])
- PIK3CB group -> Phosphatidylinositol-3,4,5-trisphosphate
- Phosphatidylinositol-3,4,5-trisphosphate -> CYTH2 group (CYTH2, CYTH1, CYTH3, CYTH4); AKT1/AKT3/AKT2
- CYTH2 group -> ARF6
- ARF6 -> ARF1
- ARF1 -> WASF1/WASF2
- AKT1/AKT3/AKT2 -> MDM2 (phosphorylation)
- AKT1/AKT3/AKT2 -> RPS6KB2/RPS6KB1 (phosphorylation, indirect effect)
- AKT1/AKT3/AKT2 -| FOXO1 group (FOXO1, FOXO3, FOXO4, FOXO6); GSK3A/GSK3B (phosphorylation)
- MDM2 -| TP53
- TP53 => BCL2L1; BCL2
- ATM -> TP53
- PLCB3 group (PLCB3, PLCB1, PLCB2, PLCB4, PLCD1, PLCD3, PLCD4, PLCE1, PLCG1, PLCG2, PLCZ1) -> D-myo-Inositol 1,4,5-trisphosphate
- D-myo-Inositol 1,4,5-trisphosphate -> ITPR1/ITPR2/ITPR3
- ITPR1/ITPR2/ITPR3 -> Calcium cation
- Calcium cation -> CAST
- CAST -| the complex of CAPNS1 + CAPN1/CAPN2
- CAPN1/CAPN2 -| TP53 (phosphorylation)
- BNIP3 -> PPID
- the complex of HK2 group (HK2, HK1, HKDC1, HK3) + VDAC1 -| BAX (indirect effect)
- BAX -> 107504184 [CYC]/107518128 [CYC] (indirect effect)
- IL1B -> IL1R1
- IL1R1 -> TRAF6 (indirect effect)
- TRAF6 -> the complex of TAB1/TAB2/TAB3 + MAP3K7
- the complex of TAB1/TAB2/TAB3 + MAP3K7 -> CHUK/IKBKB (phosphorylation)
- Lipopolysaccharide -> CD14
- CD14 -> TLR4
- TLR4 -> TRAF6 (indirect effect)
- 107504289 [CASP4]/107504294 [CASP4] -> IL1B; IL18 (indirect effect)
- TNF -> TNFRSF1A
- TNFRSF1A -> the complex of TRAF2/TRAF5 + RIPK1 + TRADD
- the complex of TRAF2/TRAF5 + RIPK1 + TRADD -> the complex of TAB1/TAB2/TAB3 + MAP3K7
- TLR5 -> TRAF6 (indirect effect)
- the complex of UBE2N + UBE2V2/UBE2V1 -> TRAF2/TRAF5 (ubiquitination)
- TNIP1 -| IKBKG
- the complex of CHUK/IKBKB + IKBKG phosphorylates NFKBIA/NFKBIB
- NFKBIA/NFKBIB -+- the complex of NFKB1 + RELA
- the complex of NFKB1 + RELA => TNF; CXCL8/107515317 [IL8]; TIFA
- the complex of RBX1/CUL1/SKP1 + BTRC/FBXW11 + UBE2D1 group (UBE2D1, UBE2D3, UBE2D2, 118607827 [UBE2D]) -> NFKBIA/NFKBIB (ubiquitination)
- U2AF1L4/U2AF1 => CXCL8/107515317 [IL8]; CCL5; CSF2; IL1B
- Diacylglycerol -> PRKCD/PRKCE/PRKCQ
- PRKCD/PRKCE/PRKCQ -> TRAF2 (indirect effect)
- TRAF2 -> RIPK1
- RIPK1 -> the complex of TAB1/TAB2/TAB3 + MAP3K7
- the complex of RBCK1 + RNF31 + SHARPIN -> RIPK1 (ubiquitination)
- Diacylglycerol -> the complex of BCL10 + MALT1 (indirect effect)
- the complex of BCL10 + MALT1 -> TRAF6
- D-glycero-beta-D-manno-Heptose 1,7-bisphosphate -> TIFA (indirect effect)
- TIFA -> TRAF6
- the complex of UBE2V2/UBE2V1 + UBE2N -> TRAF6
- the complex of NOD1 + 107521493 [ARHGEF2] -> RIPK2
- RIPK2 -> CHUK/IKBKB (phosphorylation)
- RIPK2 -> MAPK8/MAPK9/MAPK10 (indirect effect)
- RIPK2 => BCL2 (indirect effect)
- BCL2 -| PPID
- MAPK8/MAPK9/MAPK10 -> JUN (phosphorylation)
- CGAS -> STING1 via Cyclic GMP-AMP
- ARF1 -> STING1
- STING1 -> TBK1
- TBK1 -> IRF3
- IRF3 => IFNB1
- MAPK1/MAPK3 -> RPS6KA5 (phosphorylation)
- RPS6KA5 -> H3F3B group (H3F3B, H3-4, H3F3A, 107503924 [H3], 107503981 [H3], 107504040 [H3], 107504563 [H3], 107504577 [H3], 107504638 [H3], 107504658 [H3], 107504665 [H3], 107511728 [H3], 107513278 [H3], 107521524 [H3], 107521533 [H3]); CBX3 (phosphorylation)
- H3F3B group => CXCL8/107515317 [IL8]
- CBX3 => CXCL8/107515317 [IL8]
- the complex of ATG16L1 + ATG5 + ATG12 -> MAP1LC3A/MAP1LC3B/107507227 [MAP1LC]
- MYD88 -> TBK1 (indirect effect)
- RRAGA group (RRAGA, RRAGB, RRAGD, RRAGC) -> MTOR/RPTOR/AKT1S1
- 1-Phosphatidyl-1D-myo-inositol 3-phosphate --- WIPI2/WIPI1
- WIPI2/WIPI1 --- TECPR1
- TECPR1 --- ATG5
- MAP1LC3A/MAP1LC3B/107507227 [MAP1LC] --- SQSTM1; CALCOCO2
- CALCOCO2 --- UBA52 group (UBA52, RPS27A, UBB, UBC, 107503842 [RP-L40e], 107516638 [RP-L40e], 107497131 [RP-S27Ae], 118610000 [RP-S27Ae], 118610021 [RP-S27Ae]); SEPTIN2 group (SEPTIN2, SEPTIN3, SEPTIN9, SEPTIN12, SEPTIN8, SEPTIN6, SEPTIN11, SEPTIN7)
- SQSTM1 --- UBA52 group; SEPTIN2 group
- C3 is linked to ATG16L1 (relation type not given)
- ATG16L1 is linked to MAP1LC3A/MAP1LC3B/107507227 [MAP1LC] (relation type not given)
- FNBP1/FNBP1L -| SQSTM1; CALCOCO2 (indirect effect)
- NAIP -> NLRC4
- NLRC4 -> the complex of PYCARD + CASP1
- GLMN -| NLRP3; NLRC4
- NLRP3 -> the complex of PYCARD + CASP1
- CASP1 -> IL1B; IL18

Genes
- HK2 (107502916): hexokinase-2 [K00844; EC 2.7.1.1]
- HK1 (107504088): hexokinase-1 isoform X1 [K00844; EC 2.7.1.1]
- HKDC1 (107504095): hexokinase HKDC1 [K00844; EC 2.7.1.1]
- HK3 (107517523): hexokinase-3 isoform X1 [K00844; EC 2.7.1.1]
- PIK3C3 (107500133): phosphatidylinositol 3-kinase catalytic subunit type 3 isoform X1 [K00914; EC 2.7.1.137]
- PIK3CB (107513958): phosphatidylinositol 4,5-bisphosphate 3-kinase catalytic subunit beta isoform isoform X1 [K00922; EC 2.7.1.153]
- PIK3CA (107517828): phosphatidylinositol 4,5-bisphosphate 3-kinase catalytic subunit alpha isoform [K00922; EC 2.7.1.153]
- PIK3CD (107520152): phosphatidylinositol 4,5-bisphosphate 3-kinase catalytic subunit delta isoform isoform X1 [K00922; EC 2.7.1.153]
- PLCG1 (107506741): 1-phosphatidylinositol 4,5-bisphosphate phosphodiesterase gamma-1 isoform X1 [K01116; EC 3.1.4.11]
- CAPN1 (107497519): calpain-1 catalytic subunit [K01367; EC 3.4.22.52]
- CASP1 (107504293): caspase-1 isoform X1 [K01370; EC 3.4.22.36]
- BAX (107498831): apoptosis regulator BAX isoform X1 [K02159]
- BCL2 (107503915): apoptosis regulator Bcl-2 isoform X1 [K02161]
- NFKB1 (107517900): nuclear factor NF-kappa-B p105 subunit isoform X1 [K02580]
- NFKBIB (107520958): NF-kappa-B inhibitor beta [K02581]
- PIK3R1 (107498704): phosphatidylinositol 3-kinase regulatory subunit alpha isoform X1 [K02649]
- 107517899: phosphoinositide-3-kinase regulatory subunit alpha/beta/delta [K02649]
- PIK3R2 (107521668): phosphatidylinositol 3-kinase regulatory subunit beta isoform X1 [K02649]
- RIPK1 (107521720): receptor-interacting serine/threonine-protein kinase 1 [K02861; EC 2.7.11.1]
- UBA52 (107503736): ubiquitin-60S ribosomal protein L40 [K02927]
- 107503842: LOW QUALITY PROTEIN: ubiquitin-like [K02927]
- 107516638: ubiquitin-large subunit ribosomal protein L40e [K02927]
- 107497131: ubiquitin-60S ribosomal protein L40-like [K02977]
- RPS27A (107519689): ubiquitin-40S ribosomal protein S27a [K02977]
- 118610000: ubiquitin-small subunit ribosomal protein S27Ae [K02977]
- 118610021: ubiquitin-small subunit ribosomal protein S27Ae [K02977]
- GSK3B (107517741): glycogen synthase kinase-3 beta isoform X1 [K03083; EC 2.7.11.26]
- SKP1 (107506799): S-phase kinase-associated protein 1 isoform X2 [K03094]
- TNF (107498497): tumor necrosis factor [K03156]
- TNFRSF1A (107519788): tumor necrosis factor receptor superfamily member 1A isoform X1 [K03158]
- TRADD (107520081): tumor necrosis factor receptor type 1-associated DEATH domain protein isoform X2 [K03171]
- TRAF2 (107503081): TNF receptor-associated factor 2 isoform X3 [K03173; EC 2.3.2.27]
- TRAF6 (107499247): TNF receptor-associated factor 6 [K03175; EC 2.3.2.27]
- CUL1 (107500535): cullin-1 isoform X1 [K03347]
- BTRC (107497788): F-box/WD repeat-containing protein 1A isoform X1 [K03362]
- FBXW11 (107511023): F-box/WD repeat-containing protein 11 isoform X1 [K03362]
- CAPN2 (107498969): calpain-2 catalytic subunit [K03853; EC 3.4.22.53]
- RBX1 (107519712): E3 ubiquitin-protein ligase RBX1 [K03868; EC 2.3.2.32]
- C3 (107511212): complement C3 [K03990]
- CAST (107518275): calpastatin [K04281]
- EGFR (107498193): epidermal growth factor receptor isoform X1 [K04361; EC 2.7.10.1]
- MAPK1 (107497830): mitogen-activated protein kinase 1 [K04371; EC 2.7.11.24]
- MAPK3 (107515836): mitogen-activated protein kinase 3 isoform X1 [K04371; EC 2.7.11.24]
- IL1R1 (107498102): interleukin-1 receptor type 1 [K04386]
- CD14 (107521575): monocyte differentiation antigen CD14 [K04391]
- RAC1 (107515925): ras-related C3 botulinum toxin substrate 1 isoform X2 [K04392]
- CDC42 (107513058): cell division control protein 42 homolog isoform X1 [K04393]
- 107504289: caspase-13-like [K04394; EC 3.4.22.57, 3.4.22.64]
- 107504294: caspase-13-like isoform X1 [K04394; EC 3.4.22.57, 3.4.22.64]
- TAB1 (107500809): TGF-beta-activated kinase 1 and MAP3K7-binding protein 1 [K04403]
- TAB2 (107518453): TGF-beta-activated kinase 1 and MAP3K7-binding protein 2 isoform X1 [K04404]
- MAP3K7 (107508648): mitogen-activated protein kinase kinase kinase 7 isoform X1 [K04427; EC 2.7.11.25]
- CRKL (107497859): crk-like protein [K04438]
- CRK (107507729): adapter molecule crk isoform X1 [K04438]
- 107518179: C-crk adapter molecule crk [K04438]
- MAPK8 (107509910): mitogen-activated protein kinase 8 isoform X1 [K04440; EC 2.7.11.24]
- MAPK9 (107512328): mitogen-activated protein kinase 9 isoform X1 [K04440; EC 2.7.11.24]
- MAPK10 (107515392): mitogen-activated protein kinase 10 isoform X1 [K04440; EC 2.7.11.24]
- MAPK14 (107497883): mitogen-activated protein kinase 14 isoform X1 [K04441; EC 2.7.11.24]
- MAPK13 (107497895): mitogen-activated protein kinase 13 [K04441; EC 2.7.11.24]
- MAPK12 (107500264): mitogen-activated protein kinase 12 isoform X1 [K04441; EC 2.7.11.24]
- MAPK11 (107500274): mitogen-activated protein kinase 11 isoform X4 [K04441; EC 2.7.11.24]
- RPS6KA5 (107515442): ribosomal protein S6 kinase alpha-5 isoform X1 [K04445; EC 2.7.11.1]
- JUN (107518352): transcription factor AP-1 [K04448]
- TP53 (107515689): cellular tumor antigen p53 isoform X1 [K04451]
- AKT1 (107498395): RAC-alpha serine/threonine-protein kinase [K04456; EC 2.7.11.1]
- AKT3 (107513978): RAC-gamma serine/threonine-protein kinase isoform X1 [K04456; EC 2.7.11.1]
- AKT2 (107521783): RAC-beta serine/threonine-protein kinase isoform X1 [K04456; EC 2.7.11.1]
- CHUK (107499756): inhibitor of nuclear factor kappa-B kinase subunit alpha isoform X1 [K04467; EC 2.7.11.10]
- RHOA (107513350): transforming protein RhoA [K04513]
- ROCK1 (107520580): rho-associated protein kinase 1 isoform X1 [K04514; EC 2.7.11.39]
- IL1B (107514900): interleukin-1 beta isoform X1 [K04519]
- BCL2L1 (107512887): bcl-2-like protein 1 isoform X1 [K04570]
- RPS6KB2 (107503682): ribosomal protein S6 kinase beta-2 isoform X1 [K04688; EC 2.7.11.1]
- RPS6KB1 (107510136): ribosomal protein S6 kinase beta-1 isoform X1 [K04688; EC 2.7.11.1]
- ATM (107518682): serine-protein kinase ATM isoform X1 [K04728; EC 2.7.11.1]
- MYD88 (107499600): myeloid differentiation primary response protein MyD88 [K04729]
- NFKBIA (107514416): NF-kappa-B inhibitor alpha [K04734]
- RELA (107497522): transcription factor p65 [K04735]
- ITPR1 (107504134): inositol 1,4,5-trisphosphate receptor type 1 isoform X1 [K04958]
- ITPR2 (107497427): inositol 1,4,5-trisphosphate receptor type 2 isoform X1 [K04959]
- ITPR3 (107511965): inositol 1,4,5-trisphosphate receptor type 3 isoform X1 [K04960]
- TBK1 (107508222): serine/threonine-protein kinase TBK1 isoform X1 [K05410; EC 2.7.11.10]
- IRF3 (107498821): interferon regulatory factor 3 isoform X1 [K05411]
- IFNB1 (107518589): interferon beta [K05415]
- CSF2 (107497048): granulocyte-macrophage colony-stimulating factor [K05427]
- IL18 (107512960): interleukin-18 [K05482]
- ACTB (107515934): actin, cytoplasmic 1 [K05692]
- ACTG1 (107520262): actin, cytoplasmic 2 [K05692]
- ACTN1 (107503261): alpha-actinin-1 isoform X1 [K05699]
- ACTN4 (107520952): alpha-actinin-4 [K05699]
- VCL (107503016): vinculin isoform X2 [K05700]
- SRC (107512598): proto-oncogene tyrosine-protein kinase Src isoform X1 [K05704; EC 2.7.10.2]
- ITGB1 (107499295): integrin beta-1 isoform X1 [K05719]
- PTK2 (107504408): focal adhesion kinase 1 isoform X1 [K05725; EC 2.7.10.2]
- BCAR1 (107502656): breast cancer anti-estrogen resistance protein 1 isoform X1 [K05726]
- DIAPH1 (107499677): diaphanous 1 [K05740]
- WASF2 (107503537): wiskott-Aldrich syndrome protein family member 2 [K05748]
- WASF1 (107519372): wiskott-Aldrich syndrome protein family member 1 isoform X1 [K05753]
- ARPC5L (107506642): actin-related protein 2/3 complex subunit 5-like protein [K05754]
- ARPC5 (107511298): actin-related protein 2/3 complex subunit 5 [K05754]
- ARPC4 (107504870): actin-related protein 2/3 complex subunit 4 [K05755]
- ARPC3 (107513242): actin-related protein 2/3 complex subunit 3 isoform X1 [K05756]
- ARPC1B (107517854): actin-related protein 2/3 complex subunit 1B [K05757]
- ARPC1A (107517855): LOW QUALITY PROTEIN: actin-related protein 2/3 complex subunit 1A [K05757]
- ARPC2 (107516729): actin-related protein 2/3 complex subunit 2 [K05758]
- PFN4 (107498552): profilin-4 isoform X1 [K05759]
- 107499322: profilin-1-like [K05759]
- PFN1 (107509489): profilin-1 [K05759]
- PFN2 (107516596): profilin-2 isoform X1 [K05759]
- PFN3 (107517535): profilin-3 [K05759]
- PXN (107501228): paxillin isoform X2 [K05760]
- PLCD1 (107499598): 1-phosphatidylinositol 4,5-bisphosphate phosphodiesterase delta-1 isoform X3 [K05857; EC 3.1.4.11]
- PLCD3 (107508158): 1-phosphatidylinositol 4,5-bisphosphate phosphodiesterase delta-3 isoform X2 [K05857; EC 3.1.4.11]
- PLCD4 (107516722): 1-phosphatidylinositol 4,5-bisphosphate phosphodiesterase delta-4 isoform X1 [K05857; EC 3.1.4.11]
- PLCB3 (107497081): 1-phosphatidylinositol 4,5-bisphosphate phosphodiesterase beta-3 [K05858; EC 3.1.4.11]
- PLCB1 (107506114): 1-phosphatidylinositol 4,5-bisphosphate phosphodiesterase beta-1 isoform X1 [K05858; EC 3.1.4.11]
- PLCB2 (107514464): 1-phosphatidylinositol 4,5-bisphosphate phosphodiesterase beta-2 isoform X1 [K05858; EC 3.1.4.11]
- PLCB4 (107519930): 1-phosphatidylinositol 4,5-bisphosphate phosphodiesterase beta-4 isoform X1 [K05858; EC 3.1.4.11]
- PLCG2 (107521319): 1-phosphatidylinositol 4,5-bisphosphate phosphodiesterase gamma-2 isoform X2 [K05859; EC 3.1.4.11]
- PLCE1 (107520393): 1-phosphatidylinositol 4,5-bisphosphate phosphodiesterase epsilon-1 isoform X1 [K05860; EC 3.1.4.11]
- PLCZ1 (107499675): 1-phosphatidylinositol 4,5-bisphosphate phosphodiesterase zeta-1 [K05861; EC 3.1.4.11]
- VDAC1 (107506795): voltage-dependent anion-selective channel protein 1 [K05862]
- PPID (107507561): peptidyl-prolyl cis-trans isomerase D [K05864; EC 5.2.1.8]
- PRKCD (107516555): protein kinase C delta type isoform X1 [K06068; EC 2.7.11.13]
- CTTN (107503356): cortactin [K06106]
- HCLS1 (107517757): cortactin [K06106]
- CD44 (107499244): CD44 antigen [K06256]
- TLN1 (107502773): talin-1 [K06271]
- TLN2 (107508999): LOW QUALITY PROTEIN: talin-2 [K06271]
- ILK (107504363): integrin-linked protein kinase isoform X1 [K06272; EC 2.7.11.1]
- ITGA5 (107521082): integrin alpha-5 isoform X1 [K06484]
- MDM2 (107512674): E3 ubiquitin-protein ligase Mdm2 [K06643; EC 2.3.2.27]
- UBE2D1 (107501473): ubiquitin-conjugating enzyme E2 D1 isoform X1 [K06689; EC 2.3.2.23]
- UBE2D3 (107517894): ubiquitin-conjugating enzyme E2 D3 [K06689; EC 2.3.2.23]
- UBE2D2 (107521568): ubiquitin-conjugating enzyme E2 D2 [K06689; EC 2.3.2.23]
- 118607827: ubiquitin-conjugating enzyme E2 D [K06689; EC 2.3.2.23]
- FOXO1 (107497776): forkhead box protein O1 [K07201]
- MTOR (107513109): serine/threonine-protein kinase mTOR isoform X2 [K07203; EC 2.7.11.1]
- RPTOR (107510093): regulatory-associated protein of mTOR isoform X1 [K07204]
- IKBKB (107501353): inhibitor of nuclear factor kappa-B kinase subunit beta isoform X1 [K07209; EC 2.7.11.10]
- IKBKG (107499585): NF-kappa-B essential modulator isoform X1 [K07210]
- BCL10 (107511572): LOW QUALITY PROTEIN: B-cell lymphoma/leukemia 10 [K07368]
- MALT1 (107502188): mucosa-associated lymphoid tissue lymphoma translocation protein 1 isoform X1 [K07369; EC 3.4.22.-]
- ARF1 (107509657): ADP-ribosylation factor 1 [K07937]
- ARF6 (107511431): ADP-ribosylation factor 6 [K07941]
- PIK3R4 (107508463): phosphoinositide 3-kinase regulatory subunit 4 isoform X1 [K08333; EC 2.7.11.1]
- BECN2 (107497279): beclin-2 [K08334]
- BECN1 (107513845): beclin-1 [K08334]
- ATG12 (107498161): ubiquitin-like protein ATG12 isoform X1 [K08336]
- ATG5 (107516215): autophagy protein 5 [K08339]
- CAPNS1 (107497644): calpain, small subunit 1 [K08583]
- NOD1 (107499549): nucleotide-binding oligomerization domain-containing protein 1 [K08727]
- 107504184: cytochrome c [K08738]
- 107518128: cytochrome c [K08738]
- UBC (107502549): LOW QUALITY PROTEIN: polyubiquitin-C [K08770]
- UBB (107511054): polyubiquitin-B isoform X2 [K08770]
- GSK3A (107502598): LOW QUALITY PROTEIN: glycogen synthase kinase-3 alpha [K08822; EC 2.7.11.26]
- RIPK2 (107507555): receptor-interacting serine/threonine-protein kinase 2 isoform X1 [K08846; EC 2.7.11.1]
- FOXO3 (107518480): forkhead box protein O3 [K09408]
- TRAF5 (107521637): LOW QUALITY PROTEIN: TNF receptor-associated factor 5 [K09849]
- 107515317: C-X-C motif chemokine 15-like [K10030]
- CXCL8 (107515319): interleukin-8 [K10030]
- TLR4 (107514466): toll-like receptor 4 isoform X1 [K10160]
- TLR5 (107498976): toll-like receptor 5 [K10168]
- MYL2 (107513248): myosin regulatory light chain 2, ventricular/cardiac muscle isoform [K10351]
- MAP1LC3A (107500801): microtubule-associated proteins 1A/1B light chain 3A [K10435]
- MAP1LC3B (107502341): microtubule-associated proteins 1A/1B light chain 3B [K10435]
- 107507227: LOW QUALITY PROTEIN: microtubule-associated proteins 1A/1B light chain 3C-like [K10435]
- UBE2N (107517185): ubiquitin-conjugating enzyme E2 N [K10580; EC 2.3.2.23]
- RBCK1 (107512902): ranBP-type and C3HC4-type zinc finger-containing protein 1 [K10630; EC 2.3.2.31]
- UBE2V2 (107498512): ubiquitin-conjugating enzyme E2 variant 2-like isoform X1 [K10704]
- UBE2V1 (107510337): ubiquitin-conjugating enzyme E2 variant 1 isoform X1 [K10704]
- H3F3B (107501597): histone H3.3 [K11253]
- H3-4 (107501894): histone H3.1 [K11253]
- 107503924: histone H3.1 [K11253]
- 107503981: histone H3.1 [K11253]
- 107504040: histone H3.1 [K11253]
- 107504563: histone H3.1 [K11253]
- 107504577: histone H3.1-like [K11253]
- 107504638: histone H3.1 [K11253]
- 107504658: histone H3-like centromeric protein CSE4 [K11253]
- 107504665: LOW QUALITY PROTEIN: histone H3.v1-like [K11253]
- 107511728: histone H3.3-like [K11253]
- 107513278: histone H3.3-like [K11253]
- H3F3A (107517108): histone H3.3 [K11253]
- 107521524: histone H3.1-like [K11253]
- 107521533: histone H3.1 [K11253]
- CBX3 (107505662): chromobox protein homolog 3 isoform X1 [K11586]
- RNF31 (107498005): E3 ubiquitin-protein ligase RNF31 isoform X1 [K11974; EC 2.3.2.31]
- FOXO4 (107513766): forkhead box protein O4 [K12358]
- ELMO1 (107518261): engulfment and cell motility protein 1 [K12366]
- CCL5 (107499426): C-C motif chemokine 5 [K12499]
- STING1 (107521573): stimulator of interferon genes protein [K12654]
- MYL5 (107518021): myosin light chain 5 isoform X1 [K12753]
- MYL7 (107512384): myosin regulatory light chain 2, atrial isoform [K12754]
- MYL9 (107512613): myosin regulatory light polypeptide 9 [K12755]
- MYL10 (107511757): myosin regulatory light chain 10 [K12756]
- 107516865: myosin regulatory light polypeptide 9 isoform X1 [K12757]
- 107516877: myosin regulatory light chain 12B [K12757]
- MYL11 (107515867): myosin regulatory light chain 2, skeletal muscle isoform [K12758]
- 107521493: Rho guanine nucleotide exchange factor 2 [K12791]
- TAB3 (107503638): LOW QUALITY PROTEIN: TGF-beta-activated kinase 1 and MAP3K7-binding protein 3 [K12793]
- PYCARD (107503994): apoptosis-associated speck-like protein containing a CARD [K12799]
- NLRP3 (107500359): NACHT, LRR and PYD domains-containing protein 3 isoform X1 [K12800]
- NLRC4 (107505750): NLR family CARD domain-containing protein 4 isoform X1 [K12805]
- NAIP (107498708): baculoviral IAP repeat-containing protein 1 [K12807]
- U2AF1L4 (107497628): LOW QUALITY PROTEIN: splicing factor U2AF 26 kDa subunit [K12836]
- U2AF1 (107510191): splicing factor U2AF 35 kDa subunit isoform X1 [K12836]
- DOCK1 (107512566): LOW QUALITY PROTEIN: dedicator of cytokinesis protein 1 [K13708]
- SQSTM1 (107512321): sequestosome-1 isoform X1 [K14381]
- BNIP3 (107517146): BCL2/adenovirus E1B 19 kDa protein-interacting protein 3 [K15464]
- AKT1S1 (107498836): proline-rich AKT1 substrate 1 isoform X3 [K16184]
- RRAGA (107505888): ras-related GTP-binding protein A [K16185]
- RRAGB (107506595): ras-related GTP-binding protein B isoform X2 [K16185]
- RRAGD (107508660): ras-related GTP-binding protein D isoform X1 [K16186]
- RRAGC (107517055): ras-related GTP-binding protein C [K16186]
- SEPTIN3 (107505573): septin-9 isoform X1 [K16938]
- SEPTIN9 (107510051): septin-9 isoform X1 [K16938]
- SEPTIN12 (107518989): septin-12 isoform X1 [K16938]
- SEPTIN8 (107497053): septin-8 isoform X1 [K16939]
- SEPTIN6 (107506566): septin-6 isoform X1 [K16939]
- SEPTIN11 (107516354): septin-11 isoform X1 [K16939]
- SEPTIN2 (107510566): septin-2 [K16942]
- SEPTIN7 (107518316): septin-7 isoform X1 [K16944]
- ACTR2 (107518315): actin-related protein 2 isoform X1 [K17260]
- ROCK2 (107501194): rho-associated protein kinase 2 isoform X1 [K17388; EC 2.7.11.39]
- CGAS (107509280): cyclic GMP-AMP synthase [K17834; EC 2.7.7.86]
- FOXO6 (107508305): LOW QUALITY PROTEIN: forkhead box protein O6 [K17847]
- ATG14 (107510917): beclin 1-associated autophagy-related key regulator [K17889]
- ATG16L1 (107505001): autophagy-related protein 16-1 isoform X1 [K17890]
- WIPI2 (107505308): WD repeat domain phosphoinositide-interacting protein 2 isoform X3 [K17908]
- WIPI1 (107510293): WD repeat domain phosphoinositide-interacting protein 1 isoform X1 [K17908]
- TECPR1 (107515907): tectonin beta-propeller repeat-containing protein 1 [K17988]
- PRKCE (107509571): protein kinase C epsilon type isoform X1 [K18050; EC 2.7.11.13]
- PRKCQ (107505977): protein kinase C theta type isoform X1 [K18052; EC 2.7.11.13]
- CYTH2 (107498868): cytohesin [K18441]
- CYTH1 (107510066): cytohesin [K18441]
- CYTH3 (107515922): cytohesin [K18441]
- CYTH4 (107519255): cytohesin [K18441]
- ACTR3 (107516501): actin-related protein 3 [K18584]
- ACTR3B (107520306): actin-related protein 3B isoform X1 [K18584]
- ELMO2 (107498284): engulfment and cell motility protein 2 [K18985]
- FNBP1 (107504542): formin-binding protein 1 [K20121]
- FNBP1L (107504765): formin-binding protein 1 [K20121]
- SHARPIN (107503469): shank-associated RH domain-interacting protein [K20894]
- CALCOCO2 (107520691): calcium-binding and coiled-coil domain-containing protein 2 isoform X2 [K21348]
- GLMN (107504778): glomulin [K23345]
- WASL (107500211): neural Wiskott-Aldrich syndrome protein [K23612]
- TIFA (107510897): TRAF-interacting protein with FHA domain-containing protein A [K23826]
- TNIP1 (107497147): TNFAIP3-interacting protein 1 [K23829]
